MapMan bin: Vesicle trafficking > Golgi-ER retrograde trafficking > vesicle tethering > DSL1 tethering complex > component MIP2
Species: Capsicum annuum
Database: MapMan bin assignment (PLAZA 5.0)
Identifier: 22.2.3.2.3
Parent bin: Vesicle trafficking > Golgi-ER retrograde trafficking > vesicle tethering > DSL1 tethering complex

Genes assigned to this bin (5):
- CAN.G481.56
- CAN.G481.57
- CAN.G481.58
- CAN.G481.59
- CAN.G481.60
